DNA replication - Thermosipho sp. 1070
KEGG pathway ther03030
Organism: Thermosipho sp. 1070 (Prokaryotes > Bacteria > Thermotogota > Thermosipho)
Projected from a reference pathway through KEGG orthologs, so not all of it need apply to this organism.
Class: Genetic Information Processing > Replication and repair

A complex network of interacting proteins and enzymes is required for DNA replication. Generally, DNA replication follows a multistep enzymatic pathway. At the DNA replication fork, a DNA helicase (DnaB or MCM complex) precedes the DNA synthetic machinery and unwinds the duplex parental DNA in cooperation with the SSB or RPA. On the leading strand, replication occurs continuously in a 5 to 3 direction, whereas on the lagging strand, DNA replication occurs discontinuously by synthesis and joining of short Okazaki fragments. In prokaryotes, the leading strand replication apparatus consists of a DNA polymerase (pol III core), a sliding clamp (beta), and a clamp loader (gamma delta complex). The DNA primase (DnaG) is needed to form RNA primers. Normally, during replication of the lagging-strand DNA template, an RNA primer is removed either by an RNase H or by the 5 to 3 exonuclease activity of DNA pol I, and the DNA ligase joins the Okazaki fragments. In eukaryotes, three DNA polymerases (alpha, delta, and epsilon) have been identified. DNA primase forms a permanent complex with DNA polymerase alpha. PCNA and RFC function as a clamp and a clamp loader. FEN 1 and RNase H1 remove the RNA from the Okazaki fragments and DNA ligase I joins the DNA.

Genes
  Y592_03160: DNA polymerase III subunit epsilon [K02342; EC 2.7.7.7]
  Y592_08230: DNA-directed DNA polymerase [K02337; EC 2.7.7.7]
  Y592_06005: DNA polymerase III [K03763; EC 2.7.7.7]
  Y592_07825: DNA polymerase III subunit gamma/tau [K02343; EC 2.7.7.7]
  Y592_01040: DNA polymerase III subunit gamma/tau [K02341; EC 2.7.7.7]
  Y592_06645: DNA polymerase III subunit delta [K02340; EC 2.7.7.7]
  Y592_06215: DNA polymerase III subunit beta [K02338; EC 2.7.7.7]
  Y592_06135: replicative DNA helicase [K02314; EC 5.6.2.3]
  Y592_05955: DNA primase [K02316; EC 2.7.7.101]
  Y592_03805: single-stranded DNA-binding protein [K03111]
  Y592_01095: ribonuclease HII [K03470; EC 3.1.26.4]
  Y592_01130: DNA-directed DNA polymerase I [K02335; EC 2.7.7.7]
  Y592_08165: NAD-dependent DNA ligase LigA [K01972; EC 6.5.1.2]
